Pathway: Amino sugar and nucleotide sugar metabolism - Pseudomonas brenneri
KEGG pathway pbre00520
Organism: Pseudomonas brenneri (Prokaryotes > Bacteria > other Gammaproteobacteria > Pseudomonas)
The steps and any description are KEGG's general ones. This genome's genes are matched to them by orthology.
Class: Metabolism > Glycan biosynthesis and metabolism

## UDP-MurNAc biosynthesis, Fru-6P => UDP-MurNAc (module M00995, complete in this genome)
1) D-Fructose 6-phosphate => D-Glucosamine 6-phosphate. L-Glutamine + D-Fructose 6-phosphate <=> L-Glutamate + D-Glucosamine 6-phosphate (R00768, EC 2.6.1.16). Catalysed by glutamine---fructose-6-phosphate transaminase (isomerizing): glmS (QDY63_01235), QDY63_06785.
2) D-Glucosamine 6-phosphate <=> alpha-D-Glucosamine 1-phosphate. alpha-D-Glucosamine 1-phosphate <=> D-Glucosamine 6-phosphate (R02060, EC 5.4.2.10). Catalysed by phosphoglucosamine mutase: glmM (QDY63_05180).
3) alpha-D-Glucosamine 1-phosphate => N-Acetyl-alpha-D-glucosamine 1-phosphate. Acetyl-CoA + alpha-D-Glucosamine 1-phosphate <=> CoA + N-Acetyl-alpha-D-glucosamine 1-phosphate (R05332, EC 2.3.1.157). Catalysed by bifunctional UDP-N-acetylglucosamine pyrophosphorylase / glucosamine-1-phosphate N-acetyltransferase: glmU (QDY63_01245).
4) N-Acetyl-alpha-D-glucosamine 1-phosphate => UDP-N-acetyl-alpha-D-glucosamine. UTP + N-Acetyl-alpha-D-glucosamine 1-phosphate <=> Diphosphate + UDP-N-acetyl-alpha-D-glucosamine (R00416, EC 2.7.7.23). Catalysed by bifunctional UDP-N-acetylglucosamine pyrophosphorylase / glucosamine-1-phosphate N-acetyltransferase: glmU.
5) UDP-N-acetyl-alpha-D-glucosamine => UDP-N-acetyl-3-(1-carboxyvinyl)-D-glucosamine. Phosphoenolpyruvate + UDP-N-acetyl-alpha-D-glucosamine <=> UDP-N-acetyl-3-(1-carboxyvinyl)-D-glucosamine + Orthophosphate (R00660, EC 2.5.1.7). Catalysed by UDP-N-acetylglucosamine 1-carboxyvinyltransferase: murA (QDY63_24595).
6) UDP-N-acetyl-3-(1-carboxyvinyl)-D-glucosamine => UDP-N-acetylmuramate. UDP-N-acetylmuramate + NAD+ <=> UDP-N-acetyl-3-(1-carboxyvinyl)-D-glucosamine + NADH + H+ (R03191, EC 1.3.1.98). Catalysed by UDP-N-acetylmuramate dehydrogenase: murB (QDY63_21625). Alternatively: UDP-N-acetylmuramate + NADP+ <=> UDP-N-acetyl-3-(1-carboxyvinyl)-D-glucosamine + NADPH + H+ (R03192, EC 1.3.1.98). Catalysed by UDP-N-acetylmuramate dehydrogenase: murB.

## UDP-MurNAc biosynthesis, anhMurNAc => UDP-MurNAc (module M00996, complete in this genome)
1) 1,6-Anhydro-N-acetyl-beta-muramate => N-Acetylmuramic acid 6-phosphate. ATP + 1,6-Anhydro-N-acetyl-beta-muramate + H2O <=> ADP + N-Acetylmuramic acid 6-phosphate (R12755, EC 2.7.1.170). Catalysed by anhydro-N-acetylmuramic acid kinase: QDY63_26865.
2) N-Acetylmuramic acid 6-phosphate => N-Acetylmuramate. N-Acetylmuramic acid 6-phosphate + H2O <=> N-Acetylmuramate + Orthophosphate (R11785, EC 3.1.3.105). Catalysed by N-acetyl-D-muramate 6-phosphate phosphatase: mupP (QDY63_20015).
3) N-Acetylmuramate => N-Acetylmuramic acid alpha-1-phosphate. N-Acetylmuramate + ATP <=> N-Acetylmuramic acid alpha-1-phosphate + ADP (R11024, EC 2.7.1.221). Catalysed by N-acetylmuramate 1-kinase: QDY63_27010.
4) N-Acetylmuramic acid alpha-1-phosphate => UDP-N-acetylmuramate. N-Acetylmuramic acid alpha-1-phosphate + UTP <=> UDP-N-acetylmuramate + Diphosphate (R11025, EC 2.7.7.99). Catalysed by N-acetyl-alpha-D-muramate 1-phosphate uridylyltransferase: QDY63_27005.

## UDP-Glc biosynthesis, Glc => UDP-Glc (module M00549, complete in this genome)
1) alpha-D-Glucose => alpha-D-Glucose 6-phosphate. ATP + alpha-D-Glucose <=> ADP + alpha-D-Glucose 6-phosphate (R01786, EC 2.7.1.2). Catalysed by glucokinase: QDY63_23045.
2) alpha-D-Glucose 6-phosphate <=> D-Glucose 1-phosphate. D-Glucose 1-phosphate <=> alpha-D-Glucose 6-phosphate (R00959, EC 5.4.2.2). Catalysed by phosphoglucomutase: pgm (QDY63_15625).
3) D-Glucose 1-phosphate <=> UDP-glucose. UTP + D-Glucose 1-phosphate <=> Diphosphate + UDP-glucose (R00289, EC 2.7.7.9). Catalysed by UTP--glucose-1-phosphate uridylyltransferase: galU (QDY63_14560).

## GDP-Man biosynthesis, Fru-6P => GDP-Man (module M01000, partly present)
1) D-Fructose 6-phosphate <=> D-Mannose 6-phosphate. D-Mannose 6-phosphate <=> D-Fructose 6-phosphate (R00772, EC 5.3.1.8). Catalysed by mannose-1-phosphate guanylyltransferase / mannose-6-phosphate isomerase: QDY63_19040, QDY63_24220.
2) D-Mannose 6-phosphate <=> D-Mannose 1-phosphate. Reaction R01818. No gene is listed for this step.
3) D-Mannose 1-phosphate <=> GDP-mannose. GTP + D-Mannose 1-phosphate <=> Diphosphate + GDP-mannose (R00885, EC 2.7.7.13). Catalysed by mannose-1-phosphate guanylyltransferase / mannose-6-phosphate isomerase: QDY63_19040, QDY63_24220.

## Further reactions
  UDP-glucose => UDP-glucuronate. UDP-glucose + H2O + 2 NAD+ <=> UDP-glucuronate + 2 NADH + 2 H+ (R00286, EC 1.1.1.22). Catalysed by UDPglucose 6-dehydrogenase: QDY63_16055.
  UDP-glucose <=> UDP-alpha-D-galactose (R00291, EC 5.1.3.2). Catalysed by UDP-glucose 4-epimerase: QDY63_03725, galE (QDY63_19875).
  UDP-N-acetyl-alpha-D-glucosamine <=> UDP-N-acetyl-D-mannosamine (R00420, EC 5.1.3.14). Catalysed by UDP-N-acetylglucosamine 2-epimerase (non-hydrolysing): wecB (QDY63_20740).
  N-Acetyl-D-glucosamine 6-phosphate => D-Glucosamine 6-phosphate. N-Acetyl-D-glucosamine 6-phosphate + H2O <=> D-Glucosamine 6-phosphate + Acetate (R02059, EC 3.5.1.25). Catalysed by N-acetylglucosamine-6-phosphate deacetylase: nagA (QDY63_06790).
  N-Acetyl-D-glucosamine => N-Acetyl-D-glucosamine 6-phosphate. Protein N(pi)-phospho-L-histidine + N-Acetyl-D-glucosamine <=> Protein histidine + N-Acetyl-D-glucosamine 6-phosphate (R05199, EC 2.7.1.193). Catalysed by N-acetylglucosamine PTS system EIICBA or EIICB component: nagE (QDY63_06775).
  N-Acetyl-D-glucosamine => N-Acetyl-alpha-D-glucosamine 1-phosphate. N-Acetyl-D-glucosamine + ATP <=> N-Acetyl-alpha-D-glucosamine 1-phosphate + ADP (R08968, EC 2.7.1.162, 2.7.1.-). Catalysed by N-acetylmuramate 1-kinase: QDY63_27010.
  Chitobiose => N-Acetyl-D-glucosamine. Chitobiose + H2O <=> 2 N-Acetyl-D-glucosamine (R00022, EC 3.2.1.52). Catalysed by beta-N-acetylhexosaminidase: nagZ (QDY63_20620).
  alpha-D-Glucose 6-phosphate <=> beta-D-Fructose 6-phosphate (R02740, EC 5.3.1.9). Catalysed by glucose-6-phosphate isomerase: pgi (QDY63_05265).
  alpha-D-Glucose 6-phosphate <=> D-Fructose 6-phosphate (R13199, EC 5.3.1.9). Catalysed by glucose-6-phosphate isomerase: pgi.
  D-Glucose 1-phosphate => dTDP-glucose. dTTP + D-Glucose 1-phosphate <=> Diphosphate + dTDP-glucose (R02328, EC 2.7.7.24). Catalysed by glucose-1-phosphate thymidylyltransferase: rfbA (QDY63_02700), rfbA (QDY63_05015), rfbA (QDY63_19930).
  GDP-mannose => GDP-D-mannuronate. GDP-mannose + H2O + 2 NAD+ <=> GDP-D-mannuronate + 2 NADH + 2 H+ (R00880, EC 1.1.1.132). Catalysed by GDP-mannose 6-dehydrogenase: QDY63_24165.
  D-Fructose => D-Fructose 6-phosphate. ATP + D-Fructose <=> ADP + D-Fructose 6-phosphate (R00760, EC 2.7.1.4). Catalysed by fructokinase: QDY63_15825.

## Modules complete in this genome
  UDP-Glc biosynthesis, Glc => UDP-Glc (M00549)
  UDP-GlcNAc biosynthesis, prokaryotes, Fru-6P => UDP-GlcNAc (M00909)
  UDP-MurNAc biosynthesis, Fru-6P => UDP-MurNAc (M00995)
  UDP-MurNAc biosynthesis, anhMurNAc => UDP-MurNAc (M00996)
